Pathway: D-Amino acid metabolism - Christensenella minuta
KEGG pathway cmiu00470
Organism: Christensenella minuta (Prokaryotes > Bacteria > Clostridia > Christensenella)
Derived from the reference map by orthology, which does not show that the pathway is active here.
Class: Metabolism > Metabolism of other amino acids

## Reactions
- L-Alanine <=> D-Alanine (R00401, EC 5.1.1.1). Catalysed by alanine racemase: alr (B1H56_03310).
- D-Alanine => D-Alanyl-D-alanine. ATP + 2 D-Alanine <=> ADP + Orthophosphate + D-Alanyl-D-alanine (R01150, EC 6.3.2.4). Catalysed by D-alanine-D-alanine ligase: B1H56_08895.
- L-Aspartate <=> D-Aspartate (R00491, EC 5.1.1.13). Catalysed by aspartate racemase: B1H56_12225.
- D-Glutamate => UDP-N-acetylmuramoyl-L-alanyl-D-glutamate. ATP + UDP-N-acetylmuramoyl-L-alanine + D-Glutamate <=> ADP + Orthophosphate + UDP-N-acetylmuramoyl-L-alanyl-D-glutamate (R02783, EC 6.3.2.9). Catalysed by UDP-N-acetylmuramoylalanine--D-glutamate ligase: B1H56_02905.
- L-Glutamate <=> D-Glutamate (R00260, EC 5.1.1.3). Catalysed by glutamate racemase: murI (B1H56_03200).
- LL-2,6-Diaminoheptanedioate <=> meso-2,6-Diaminoheptanedioate (R02735, EC 5.1.1.7). Catalysed by diaminopimelate epimerase: B1H56_11325.
- meso-2,6-Diaminoheptanedioate => L-Lysine. meso-2,6-Diaminoheptanedioate <=> L-Lysine + CO2 (R00451, EC 4.1.1.20). Catalysed by diaminopimelate decarboxylase: B1H56_12630.

## Compounds on the reference map, across all species
Pyruvate; L-Glutamate; 2-Oxoglutarate; Oxaloacetate; Glycine; L-Alanine; L-Lysine; L-Aspartate; L-Arginine; L-Glutamine; L-Serine; L-Methionine; L-Ornithine; L-Phenylalanine; Acetaldehyde; L-Cysteine; D-Alanine; Putrescine; L-Histidine; L-Proline; Phenylpyruvate; L-Threonine; D-Glutamate; D-Aspartate; 5-Aminopentanoate; 2,5-Dioxopentanoate; D-Ornithine; N-Acetyl-L-glutamate; LL-2,6-Diaminoheptanedioate; meso-2,6-Diaminoheptanedioate; UDP-N-acetylmuramoyl-L-alanyl-D-glutamate; D-Lysine; D-Serine; D-Proline; D-Arginine; D-Cysteine; D-Glutamine; D-Threonine; D-Methionine; D-Alanyl-D-alanine; 5-Amino-2-oxopentanoic acid; Hydroxyproline; 4-Methylthio-2-oxobutanoic acid; Bacitracin; Cadaverine; D-Lombricine; 5-Oxo-D-proline; D-Phenylalanine; N-Phospho-D-lombricine; 6-Amino-2-oxohexanoate; 2-Amino-4-oxopentanoic acid; cis-4-Hydroxy-D-proline; 1-Pyrroline-2-carboxylate; 5-Guanidino-2-oxopentanoate; 5-D-Glutamyl-D-glutamyl-peptide; (2R,4S)-2,4-Diaminopentanoate; O-D-Alanyl-poly(ribitol phosphate); 1-Pyrroline-4-hydroxy-2-carboxylate; D-Alanyl-alanyl-poly(glycerolphosphate); (2R,5S)-2,5-Diaminohexanoate; N-Acetyl-D-phenylalanine; 2-Amino-5-oxohexanoate; Linatine; 2-Oxo-4-hydroxy-5-aminovalerate; Pyrrole-2-carboxylate; D-Histidine; Staphylopine; (2S)-2-Amino-4-{[(1R)-1-carboxy-2-(1H-imidazol-4-yl)ethyl]amino}butanoate; N-Acetyl-D-glutamate

## Related pathways
- Glycolysis / Gluconeogenesis; Citrate cycle (TCA cycle); Alanine, aspartate and glutamate metabolism; Glycine, serine and threonine metabolism; Cysteine and methionine metabolism; Lysine biosynthesis; Lysine degradation; Arginine and proline metabolism; Histidine metabolism; Phenylalanine metabolism; Peptidoglycan biosynthesis; Pyruvate metabolism
